Proteasomal Pup-dependent pathway in Nocardioides marinus

Class: Protein degradation. Proteins placed by automatic annotation (unreviewed entries).

Other members. Genes: pup (BKA05_001727, A0A7Y9YFB8), prcA (BKA05_001725, A0A7Z0C1X4), pafA (BKA05_001724, A0A7Z0C4K2), prcB (BKA05_001726, A0A7Z0C4M0)
